Siroheme biosynthesis in Paramagnetospirillum marisnigri

Class: Porphyrin-containing compound metabolism. Proteins placed by automatic annotation (unreviewed entries).

Other members. Genes: A6A04_16795 (A0A178MQZ4), A6A04_17945 (A0A178MRK9), A6A04_14600 (A0A178MVU2)
